Pathway: Integrated stress response (ISR) signaling pathway - Ciconia boyciana (Oriental stork)
KEGG pathway cboy04156
Organism: Ciconia boyciana (Oriental stork) (Eukaryotes > Animals > Birds > other Neoaves)
Projected from a reference pathway through KEGG orthologs, so not all of it need apply to this organism.
Only part of this genome's gene assignments is listed here.
Class: Cellular Processes > Cell growth and death

Genes:
- EIF2S1 (140653262): translation initiation factor 2 subunit 1 [K03237]
- EIF2S2 (140659500): translation initiation factor 2 subunit 2 [K03238]
- EIF2B1 (140659765): translation initiation factor eIF-2B subunit alpha [K03239]
- EIF2B5 (140654486): translation initiation factor eIF-2B subunit epsilon [K03240]
- EIF2B3 (140654010): translation initiation factor eIF-2B subunit gamma [K03241]
- EIF2S3 (140645319): translation initiation factor 2 subunit 3 [K03242]
- EIF2B4 (140650123): translation initiation factor eIF-2B subunit delta [K03680]
- EIF2B2 (140652639): translation initiation factor eIF-2B subunit beta [K03754]
- HSPA9 (140656460): molecular chaperone DnaK [K04043]
- HSPD1 (140657203): chaperonin GroEL [K04077; EC 5.6.1.7]
- HSP90AB1 (140649450): molecular chaperone HtpG [K04079]
- HSP90AA1 (140652625): molecular chaperone HtpG [K04079]
- ATF4 (140654892): cyclic AMP-dependent transcription factor ATF-4 [K04374]
- DDIT3 (140644380): DNA damage-inducible transcript 3 [K04452]
- 140643979: tumor necrosis factor receptor superfamily member 10B-like isoform X1 [K04722]
- PPP1CB (140649476): serine/threonine-protein phosphatase PP1 catalytic subunit [K06269; EC 3.1.3.16]
- PPP1CA (140653293): serine/threonine-protein phosphatase PP1 catalytic subunit [K06269; EC 3.1.3.16]
- PPP1CC (140659916): serine/threonine-protein phosphatase PP1 catalytic subunit [K06269; EC 3.1.3.16]
- MTOR (140661508): serine/threonine-protein kinase mTOR [K07203; EC 2.7.11.1]
- RPTOR (140660234): regulatory associated protein of mTOR [K07204]
- CHAC2 (140649829): glutathione-specific gamma-glutamylcyclotransferase [K07232; EC 4.3.2.7]
- CHAC1 (140653522): glutathione-specific gamma-glutamylcyclotransferase [K07232; EC 4.3.2.7]
- MLST8 (140658796): target of rapamycin complex subunit LST8 [K08266]
- DDIT4 (140656033): DNA-damage-inducible transcript 4 [K08270]
- GABARAP (140645338): GABA(A) receptor-associated protein [K08341]
- GABARAPL2 (140657014): GABA(A) receptor-associated protein [K08341]
- GABARAPL1 (140658959): GABA(A) receptor-associated protein [K08341]
- LONP1 (140643452): ATP-dependent Lon protease [K08675; EC 3.4.21.53]
- EIF2AK3 (140652011): eukaryotic translation initiation factor 2-alpha kinase 3 [K08860; EC 2.7.11.1]
- HSPA5 (140661388): endoplasmic reticulum chaperone BiP [K09490; EC 5.6.1.10]
- PMAIP1 (140651329): phorbol-12-myristate-13-acetate-induced protein 1 [K10131]
- TELO2 (140658852): telomere length regulation protein [K11137]
- EIF2AK1 (140659188): eukaryotic translation initiation factor 2-alpha kinase 1 [K16194; EC 2.7.11.1]
- EIF2AK2 (140649414): eukaryotic translation initiation factor 2-alpha kinase 2 [K16195; EC 2.7.11.1]
- EIF2AK4 (140653595): eukaryotic translation initiation factor 2-alpha kinase 4 [K16196; EC 2.7.11.1]
- PPP1R15B (140662725): protein phosphatase 1 regulatory subunit 15B [K17558]
- GRB10 (140647877): growth factor receptor-bound protein 10 [K20064]
- DEPTOR (140647403): DEP domain-containing mTOR-interacting protein [K20402]
- 140659602: DEP domain-containing mTOR-interacting protein [K20402]
- TTI1 (140659629): TELO2-interacting protein 1 [K20403]
- CHCHD2 (140660724): coiled-coil-helix-coiled-coil-helix domain-containing protein 2 [K22758]
- OMA1 (140654562): metalloendopeptidase OMA1, mitochondrial [K23010; EC 3.4.24.-]
